Biotin biosynthesis in Haloterrigena alkaliphila

Class: Cofactor biosynthesis. Proteins placed by automatic annotation (unreviewed entries).

Sub-pathway: biotin from 7,8-diaminononanoate
Step 1 of 2: dethiobiotin synthase (EC 6.3.3.3). Genes: bioD (J0X25_16405, A0A8A2VF50)
  (7R,8S)-7,8-diammoniononanoate + CO2 + ATP = (4R,5S)-dethiobiotin + ADP + phosphate + 3 H(+) [RHEA:15805]
Step 2 of 2: biotin synthase (EC 2.8.1.6). Genes: bioB (J0X25_16390, A0A8A2VAF2)
  (4R,5S)-dethiobiotin + (sulfur carrier)-SH + 2 reduced [2Fe-2S]-[ferredoxin] + 2 S-adenosyl-L-methionine = (sulfur carrier)-H + biotin + 2 5'-deoxyadenosine + 2 L-methionine + 2 oxidized [2Fe-2S]-[ferredoxin] [RHEA:22060]
